Central Metabolism in Pseudomonas oryzae KCTC 32247
Subsystem of EMBL GEMs Pseudomonas oryzae KCTC 32247, a genome-scale metabolic model of Pseudomonas oryzae KCTC 32247. It holds 3 reactions and 8 genes.
The model file names no subsystems; reactions are grouped by the subsystem or pathway that their identifiers have in BiGG, VMH, KEGG or MetaCyc, so a group may be only a fragment of its pathway.

1. Glycerol-3-phosphate dehydrogenase (FAD), EC 1.1.99.5
   FAD + Glycerol 3-phosphate → Dihydroxyacetone phosphate + FADH2  (cytosol)
   Genes: WP_090349089.1 or WP_090349573.1

2. Inositol 2-dehydrogenase, EC 1.1.1.18
   Myo-Inositol + NAD+ → H+ + NADH + 2-Inosose  (cytosol)
   Genes: WP_090348054.1 or WP_090348497.1

3. 3-oxoacid CoA-transferase (Succinyl-CoA: acetoacetate), EC 2.8.3.5
   Acetoacetate + Succinyl-CoA → Acetoacetyl-CoA + Succinate  (cytosol)
   Genes: WP_090348099.1 or WP_090348100.1 or (WP_090348099.1 and WP_090348100.1) or (WP_090351500.1 and WP_090351502.1)

Genes: WP_090349089.1, WP_090349573.1, WP_090348054.1, WP_090348497.1, WP_090348099.1, WP_090348100.1, WP_090351500.1, WP_090351502.1